Pathway: Naphthalene degradation - Photobacterium damselae subsp. damselae
KEGG pathway pds00626
Organism: Photobacterium damselae subsp. damselae (Prokaryotes > Bacteria > other Gammaproteobacteria > Photobacterium)
Derived from the reference map by orthology, which does not show that the pathway is active here.
Class: Metabolism > Xenobiotics biodegradation and metabolism

## Reactions
1-Hydroxymethylnaphthalene => 1-Naphthaldehyde. 1-Hydroxymethylnaphthalene + NAD+ <=> 1-Naphthaldehyde + NADH + H+ (R06917, EC 1.1.1.1). Catalysed by S-(hydroxymethyl)glutathione dehydrogenase / alcohol dehydrogenase: CAY62_02975; acetaldehyde dehydrogenase / alcohol dehydrogenase: CAY62_04395; alcohol dehydrogenase: CAY62_04670, CAY62_14620.
(2-Naphthyl)methanol => 2-Naphthaldehyde. (2-Naphthyl)methanol + NAD+ <=> 2-Naphthaldehyde + NADH + H+ (R06927, EC 1.1.1.1). Catalysed by S-(hydroxymethyl)glutathione dehydrogenase / alcohol dehydrogenase: CAY62_02975; acetaldehyde dehydrogenase / alcohol dehydrogenase: CAY62_04395; alcohol dehydrogenase: CAY62_04670, CAY62_14620.
